Organism: Zea mays
Source: MapMan bin assignment (PLAZA 5.0)

Genes assigned to this bin (4):
LOC100193206, HDA108, LOC541931, LOC100276617

MapMan bin: Chromatin organisation > post-translational histone modification > histone deacetylation > HD1 histone deacetylase family > class-I histone deacetylase activities > SNL-HDA19 histone deacetylase complex > deacetylase component HDA19
Identifier: 12.3.2.1.1.2.1
Parent bin: Chromatin organisation > post-translational histone modification > histone deacetylation > HD1 histone deacetylase family > class-I histone deacetylase activities > SNL-HDA19 histone deacetylase complex
